Organism: Exiguobacterium chiriqhucha RW-2. Proteins placed by automatic annotation (unreviewed entries).

Other members. Genes: M467_05520 (U1LVU7), M467_10255 (U1LZ75)

Pathway: sucrose metabolism (glycan biosynthesis) in Exiguobacterium chiriqhucha RW-2.
